Threonine and Lysine Metabolism in Anaerosporomusa subterranea RU4
Subsystem of EMBL GEMs Anaerosporomusa subterranea RU4, a genome-scale metabolic model of Anaerosporomusa subterranea RU4. It holds 14 reactions and 25 genes.
The model file names no subsystems; reactions are grouped by the subsystem or pathway that their identifiers have in BiGG, VMH, KEGG or MetaCyc, so a group may be only a fragment of its pathway.

1. Aspartate kinase, EC 2.7.2.4
   L-Aspartate + ATP ⇌ 4-Phospho-L-aspartate + ADP  (cytosol)
   Genes: WP_066238289.1 or WP_066238868.1

2. Aspartate-semialdehyde dehydrogenase, EC 1.2.1.11
   L-Aspartate 4-semialdehyde + NADP+ + Phosphate ⇌ 4-Phospho-L-aspartate + H+ + NADPH  (cytosol)
   Genes: WP_066238866.1

3. L-allo-threonine dehydrogenase, EC 1.1.1.381
   L-Allo-threonine + NADP+ ⇌ L-2-Amino-3-oxobutanoate + H+ + NADPH  (cytosol)
   Genes: WP_066243710.1

4. Homoserine dehydrogenase (NADPH), EC 1.1.1.3
   L-Homoserine + NADP+ ⇌ L-Aspartate 4-semialdehyde + H+ + NADPH  (cytosol)
   Genes: WP_066238289.1 or WP_066239846.1

5. Dihydrodipicolinate synthase
   L-Aspartate 4-semialdehyde + Pyruvate → 2,3-Dihydrodipicolinate + H+ + 2 H2O  (cytosol)
   Genes: WP_066237451.1 or WP_066238870.1 or WP_066241085.1 or WP_066242507.1 or WP_066242942.1 or WP_066243548.1

6. Dihydrodipicolinate reductase (NADPH), EC 1.3.1.26
   2,3-Dihydrodipicolinate + H+ + NADPH → NADP+ + 2,3,4,5-Tetrahydrodipicolinate  (cytosol)
   Genes: WP_066237584.1 or WP_066238863.1 or WP_066240501.1

7. Tetrahydrodipicolinate succinylase, EC 2.3.1.117
   H2O + Succinyl-CoA + 2,3,4,5-Tetrahydrodipicolinate → CoA + N-Succinyl-2-L-amino-6-oxoheptanedioate  (cytosol)
   Genes: WP_074431376.1

8. Succinyldiaminopimelate transaminase, EC 2.6.1.17
   2-Oxoglutarate + N-Succinyl-LL-2,6-diaminoheptanedioate ⇌ L-Glutamate + N-Succinyl-2-L-amino-6-oxoheptanedioate  (cytosol)
   Genes: WP_066239002.1

9. Homoserine kinase, EC 2.7.1.39
   ATP + L-Homoserine → ADP + H+ + O-Phospho-L-homoserine  (cytosol)
   Genes: WP_066239842.1

10. Threonine synthase, EC 4.2.3.1
   H2O + O-Phospho-L-homoserine → Phosphate + L-Threonine  (cytosol)
   Genes: WP_066244508.1 or WP_066245420.1

11. Succinyl-diaminopimelate desuccinylase, EC 3.5.1.18
   H2O + N-Succinyl-LL-2,6-diaminoheptanedioate → LL-2,6-Diaminoheptanedioate + Succinate  (cytosol)
   Genes: WP_066237738.1 or WP_066245252.1

12. Diaminopimelate epimerase, EC 5.1.1.7
   LL-2,6-Diaminoheptanedioate ⇌ Meso-2,6-Diaminoheptanedioate  (cytosol)
   Genes: WP_066239158.1 or WP_066240886.1

13. Diaminopimelate decarboxylase, EC 4.1.1.20
   Meso-2,6-Diaminoheptanedioate + H+ → CO2 + L-Lysine  (cytosol)
   Genes: WP_066236993.1

14. Lysine decarboxylase, EC 4.1.1.18
   H+ + L-Lysine → 1,5-Diaminopentane + CO2  (cytosol)
   Genes: WP_074431349.1

Genes: WP_066238866.1, WP_066238289.1, WP_066238868.1, WP_066243710.1, WP_066236993.1, WP_066239158.1, WP_066240886.1, WP_066237584.1, WP_066238863.1, WP_066240501.1, WP_066237451.1, WP_066238870.1, WP_066241085.1, WP_066242507.1, WP_066242942.1, WP_066243548.1, WP_066239846.1, WP_066239842.1, WP_074431349.1, WP_066237738.1, WP_066245252.1, WP_066239002.1, WP_074431376.1, WP_066244508.1, WP_066245420.1